Pathway: Pyrimidine metabolism - Eshraghiella crossota
KEGG pathway bcro00240
Organism: Eshraghiella crossota (Prokaryotes > Bacteria > Clostridia > Eshraghiella)
The steps and any description are KEGG's general ones. This genome's genes are matched to them by orthology.
Class: Metabolism > Nucleotide metabolism

De novo pyrimidine biosynthesis, glutamine (+ PRPP) => UMP (module M00051, complete in this genome):
(1) L-Glutamine => Carbamoyl phosphate. 2 ATP + L-Glutamine + HCO3- + H2O <=> 2 ADP + Orthophosphate + L-Glutamate + Carbamoyl phosphate (R00575, EC 6.3.5.5). Catalysed by carbamoyl-phosphate synthase large subunit: carB (NQ527_09285); carbamoyl-phosphate synthase small subunit: NQ527_09290.
(2) Carbamoyl phosphate => N-Carbamoyl-L-aspartate. Carbamoyl phosphate + L-Aspartate <=> Orthophosphate + N-Carbamoyl-L-aspartate (R01397, EC 2.1.3.2). Catalysed by aspartate carbamoyltransferase catalytic subunit: pyrB (NQ527_05970); aspartate carbamoyltransferase regulatory subunit: NQ527_05965.
(3) N-Carbamoyl-L-aspartate <=> (S)-Dihydroorotate. (S)-Dihydroorotate + H2O <=> N-Carbamoyl-L-aspartate (R01993, EC 3.5.2.3). Catalysed by dihydroorotase: NQ527_09565.
(4) (S)-Dihydroorotate <=> Orotate. (S)-Dihydroorotate + NAD+ <=> Orotate + H+ + NADH (R01869, EC 1.3.1.14). Catalysed by dihydroorotate dehydrogenase electron transfer subunit: NQ527_09555; dihydroorotate dehydrogenase (NAD+) catalytic subunit: NQ527_09550.
(5) Orotate + 5-Phospho-alpha-D-ribose 1-diphosphate <=> Orotidine 5'-phosphate. Orotidine 5'-phosphate + Diphosphate <=> Orotate + 5-Phospho-alpha-D-ribose 1-diphosphate (R01870, EC 2.4.2.10). Catalysed by orotate phosphoribosyltransferase: pyrE (NQ527_08895).
(6) Orotidine 5'-phosphate => UMP. Orotidine 5'-phosphate <=> UMP + CO2 (R00965, EC 4.1.1.23). Catalysed by orotidine-5'-phosphate decarboxylase: pyrF (NQ527_09560).

Pyrimidine ribonucleotide biosynthesis, UMP => UDP/UTP,CDP/CTP (module M00052, partly present):
(1) UMP <=> UDP. ATP + UMP <=> ADP + UDP (R00158, EC 2.7.4.22). Catalysed by uridylate kinase: pyrH (NQ527_07675).
(2) UDP <=> UTP. Reaction R00156. No gene is listed for this step.
(3) UTP => CTP. ATP + UTP + Ammonia <=> ADP + Orthophosphate + CTP (R00571, EC 6.3.4.2). Catalysed by CTP synthase: NQ527_02645. Alternatively: ATP + UTP + L-Glutamine + H2O <=> ADP + Orthophosphate + CTP + L-Glutamate (R00573, EC 6.3.4.2). Catalysed by CTP synthase: NQ527_02645.
(4) CTP <=> CDP. Reaction R00570. No gene is listed for this step.

Further reactions:
dUTP => dUMP. dUTP + H2O <=> dUMP + Diphosphate (R02100, EC 3.6.1.23). Catalysed by dUTP diphosphatase: dut (NQ527_08505), NQ527_12135.
dUMP => dTMP. dUMP + 5,10-Methylenetetrahydrofolate <=> Dihydrofolate + dTMP (R02101, EC 2.1.1.45). Catalysed by thymidylate synthase: thyA (NQ527_09455).
Uracil => UMP. UMP + Diphosphate <=> Uracil + 5-Phospho-alpha-D-ribose 1-diphosphate (R00966, EC 2.4.2.9). Catalysed by uracil phosphoribosyltransferase: upp (NQ527_01440).
Uridine => UMP. ATP + Uridine <=> ADP + UMP (R00964, EC 2.7.1.48). Catalysed by uridine kinase: NQ527_05955.
Uridine => UMP. UTP + Uridine <=> UDP + UMP (R00967). Catalysed by uridine kinase: NQ527_05955.
Uridine => UMP. GTP + Uridine <=> GDP + UMP (R00968, EC 2.7.1.48). Catalysed by uridine kinase: NQ527_05955.
Uridine => UMP. ITP + Uridine <=> IDP + UMP (R00970). Catalysed by uridine kinase: NQ527_05955.
Uridine <=> Uracil. Uridine + Orthophosphate <=> Uracil + alpha-D-Ribose 1-phosphate (R01876, EC 2.4.2.2). Catalysed by pyrimidine-nucleoside phosphorylase: NQ527_07165.
Uridine => UMP. dGTP + Uridine <=> dGDP + UMP (R01880). Catalysed by uridine kinase: NQ527_05955.
Uridine => UMP. dTTP + Uridine <=> dTDP + UMP (R02097). Catalysed by uridine kinase: NQ527_05955.
Uridine => UMP. dCTP + Uridine <=> dCDP + UMP (R02327). Catalysed by uridine kinase: NQ527_05955.
Uridine => UMP. dUTP + Uridine <=> dUDP + UMP (R02332). Catalysed by uridine kinase: NQ527_05955.
dUMP => Deoxyuridine. dUMP + H2O <=> Deoxyuridine + Orthophosphate (R02102, EC 3.1.3.89). Catalysed by 5'-deoxynucleotidase: yfbR (NQ527_05345).
Deoxyuridine <=> Uracil. Deoxyuridine + Orthophosphate <=> Uracil + 2-Deoxy-D-ribose 1-phosphate (R02484, EC 2.4.2.2). Catalysed by pyrimidine-nucleoside phosphorylase: NQ527_07165.
dTMP => Thymidine. dTMP + H2O <=> Thymidine + Orthophosphate (R01569, EC 3.1.3.89). Catalysed by 5'-deoxynucleotidase: yfbR.
Thymidine <=> Thymine + 2-Deoxy-D-ribose 1-phosphate. Thymidine + Orthophosphate <=> Thymine + 2-Deoxy-D-ribose 1-phosphate (R01570, EC 2.4.2.2). Catalysed by pyrimidine-nucleoside phosphorylase: NQ527_07165.
dTTP => dTMP. dTTP + H2O <=> dTMP + Diphosphate (R11323, EC 3.6.1.-). Catalysed by nucleoside triphosphate pyrophosphatase: NQ527_05290.
UTP => UMP. UTP + H2O <=> UMP + Diphosphate (R00662, EC 3.6.1.-). Catalysed by nucleoside triphosphate pyrophosphatase: NQ527_05290.
UTP => dUTP. UTP + Formate <=> dUTP + CO2 + H2O (R11635, EC 1.1.98.6). Catalysed by ribonucleoside-triphosphate reductase (formate): nrdD (NQ527_08495).
CTP => CMP. CTP + H2O <=> CMP + Diphosphate (R00515, EC 3.6.1.-). Catalysed by nucleoside triphosphate pyrophosphatase: NQ527_05290.
Cytosine <=> Cytidine. Cytidine + Orthophosphate <=> Cytosine + alpha-D-Ribose 1-phosphate (R02296, EC 2.4.2.2). Catalysed by pyrimidine-nucleoside phosphorylase: NQ527_07165.
Cytidine => CMP. ATP + Cytidine <=> ADP + CMP (R00513, EC 2.7.1.48). Catalysed by uridine kinase: NQ527_05955.
Cytidine => CMP. UTP + Cytidine <=> UDP + CMP (R00516). Catalysed by uridine kinase: NQ527_05955.
CMP <=> CDP. ATP + CMP <=> ADP + CDP (R00512, EC 2.7.4.25). Catalysed by CMP/dCMP kinase: cmk (NQ527_07115).
dCMP => dUMP. dCMP + H2O <=> dUMP + Ammonia (R01663, EC 3.5.4.12). Catalysed by dCMP deaminase: NQ527_06300.
dCMP => Deoxycytidine. dCMP + H2O <=> Deoxycytidine + Orthophosphate (R01664, EC 3.1.3.89). Catalysed by 5'-deoxynucleotidase: yfbR.
dCMP <=> dCDP. ATP + dCMP <=> ADP + dCDP (R01665, EC 2.7.4.25). Catalysed by CMP/dCMP kinase: cmk.
Deoxycytidine => Deoxyuridine. Deoxycytidine + H2O <=> Deoxyuridine + Ammonia (R02485, EC 3.5.4.5). Catalysed by cytidine deaminase: NQ527_06280.
Cytidine => CMP. GTP + Cytidine <=> GDP + CMP (R00517, EC 2.7.1.48). Catalysed by uridine kinase: NQ527_05955.
Cytidine => CMP. dATP + Cytidine <=> dADP + CMP (R01548). Catalysed by uridine kinase: NQ527_05955.
Cytidine => Uridine. Cytidine + H2O <=> Uridine + Ammonia (R01878, EC 3.5.4.5). Catalysed by cytidine deaminase: NQ527_06280.
Cytidine => CMP. dGTP + Cytidine <=> dGDP + CMP (R02091). Catalysed by uridine kinase: NQ527_05955.
Cytidine => CMP. dCTP + Cytidine <=> dCDP + CMP (R02371). Catalysed by uridine kinase: NQ527_05955.
Cytidine => CMP. dUTP + Cytidine <=> dUDP + CMP (R02372). Catalysed by uridine kinase: NQ527_05955.
CTP => dCTP. CTP + Formate <=> dCTP + CO2 + H2O (R11636, EC 1.1.98.6). Catalysed by ribonucleoside-triphosphate reductase (formate): nrdD.

Modules complete in this genome:
De novo pyrimidine biosynthesis, glutamine (+ PRPP) => UMP (M00051)
